# Multi-process regulation > ppGpp (hyperphosphorylated guanylate) signalling > ppGpp hydrolase (RSH1)

Organism: Musa acuminata
Source: MapMan bin assignment (PLAZA 5.0)

Genes assigned to this bin (1):
- Ma01_g06600

Identifier: 27.13.3
Parent bin: Multi-process regulation > ppGpp (hyperphosphorylated guanylate) signalling
